One subsystem of AGORA2 Bacteroides xylanisolvens ERR1022297, a genome-scale metabolic model of Bacteroides xylanisolvens ERR1022297, version 2.01: 10 reactions and 22 genes.

- L-alanine + Water + Nicotinamide adenine dinucleotide <=> proton + Nicotinamide adenine dinucleotide - reduced + Ammonium + Pyruvate in the cytosol. Alanine dehydrogenase (EC 1.4.1.1), encoded by ERR1022297.contigs.RAST.CDS.2461. MetaNetX MNXR81648.
- L-alanine <=> D-alanine in the cytosol. Alanine Racemase (EC 5.1.1.1), encoded by ERR1022297.contigs.RAST.CDS.2187 or ERR1022297.contigs.RAST.CDS.2749. Rhea 20252; KEGG R00401; MetaNetX MNXR95693.
- 2 D-alanine + ATP => ADP + D-Alanyl-D-alanine + proton + hydrogenphosphate in the cytosol. D-alanine--D-alanine ligase (EC 6.3.2.4), no gene assigned. MetaNetX MNXR614.
- N(omega)-(L-Arginino)succinate <=> L-arginine + Fumarate in the cytosol. Argininosuccinate Lyase (EC 4.3.2.1), encoded by ERR1022297.contigs.RAST.CDS.2431 or ERR1022297.contigs.RAST.CDS.7111. Rhea 24023; KEGG R01086; MetaNetX MNXR95948.
- L-aspartate + ATP + L-citrulline => AMP + N(omega)-(L-Arginino)succinate + proton + Diphosphate in the cytosol. Argininosuccinate Synthase (EC 6.3.4.5), encoded by ERR1022297.contigs.RAST.CDS.2432 or ERR1022297.contigs.RAST.CDS.7131. Rhea 10935; KEGG R01954; MetaNetX MNXR95949.
- L-aspartate + ATP + L-glutamine + Water => AMP + L-asparagine + L-glutamate + proton + Diphosphate in the cytosol. Asparagine Synthase (Glutamine-Hydrolysing) (EC 6.3.5.4), encoded by ERR1022297.contigs.RAST.CDS.5761. Rhea 12231; KEGG R00578; MetaNetX MNXR96059.
- L-asparagine + Water => L-aspartate + Ammonium in the cytosol. L-Asparagine Amidohydrolase / Cyanoamino Acid Metabolism / Nitrogen Metabolism Ec:3.5.1.1 Ec:3.5.1.38, encoded by ERR1022297.contigs.RAST.CDS.361 or ERR1022297.contigs.RAST.CDS.955. MetaNetX MNXR81754.
- L-aspartate + ATP + Ammonium => AMP + L-asparagine + proton + Diphosphate in the cytosol. asparagine synthetase (EC 6.3.1.1), encoded by ERR1022297.contigs.RAST.CDS.6632. MetaNetX MNXR81756.
- L-aspartate => Fumarate + Ammonium in the cytosol. L-aspartase (EC 4.3.1.1), encoded by ERR1022297.contigs.RAST.CDS.958. Rhea 16604; KEGG R00490; MetaNetX MNXR96099.
- 2-Oxoglutarate + L-aspartate <=> L-glutamate + Oxaloacetate in the cytosol. Aspartate Transaminase (EC 2.6.1.1), encoded by ERR1022297.contigs.RAST.CDS.359 or ERR1022297.contigs.RAST.CDS.2667 or ERR1022297.contigs.RAST.CDS.1133 or ERR1022297.contigs.RAST.CDS.5834 or ERR1022297.contigs.RAST.CDS.1405 or ERR1022297.contigs.RAST.CDS.4433 or ERR1022297.contigs.RAST.CDS.737 or ERR1022297.contigs.RAST.CDS.2066 or ERR1022297.contigs.RAST.CDS.3995 or ERR1022297.contigs.RAST.CDS.5478. Rhea 21827; KEGG R00355; MetaNetX MNXR96079.

Genes: ERR1022297.contigs.RAST.CDS.2461, ERR1022297.contigs.RAST.CDS.2187, ERR1022297.contigs.RAST.CDS.2749, ERR1022297.contigs.RAST.CDS.2431, ERR1022297.contigs.RAST.CDS.7111, ERR1022297.contigs.RAST.CDS.2432, ERR1022297.contigs.RAST.CDS.7131, ERR1022297.contigs.RAST.CDS.5761, ERR1022297.contigs.RAST.CDS.6632, ERR1022297.contigs.RAST.CDS.958, ERR1022297.contigs.RAST.CDS.359, ERR1022297.contigs.RAST.CDS.2667, ERR1022297.contigs.RAST.CDS.1133, ERR1022297.contigs.RAST.CDS.5834, ERR1022297.contigs.RAST.CDS.1405, ERR1022297.contigs.RAST.CDS.4433, ERR1022297.contigs.RAST.CDS.737, ERR1022297.contigs.RAST.CDS.2066, ERR1022297.contigs.RAST.CDS.3995, ERR1022297.contigs.RAST.CDS.5478, ERR1022297.contigs.RAST.CDS.361, ERR1022297.contigs.RAST.CDS.955

Subsystem: Alanine and aspartate metabolism